Pyrroloquinoline quinone biosynthesis in Sphaerotilus hippei

Class: Cofactor biosynthesis. Proteins placed by automatic annotation (unreviewed entries).

Member: pyrroloquinoline-quinone synthase (EC 1.3.3.11). Genes: pqqC (C7444_101362, A0A318HB64)
  6-(2-amino-2-carboxyethyl)-7,8-dioxo-1,2,3,4,7,8-hexahydroquinoline-2,4-dicarboxylate + 3 O2 = pyrroloquinoline quinone + 2 H2O2 + 2 H2O + H(+) [RHEA:10692]
Member: PqqA peptide cyclase (EC 1.21.98.4). Genes: pqqE (C7444_101364, A0A318H6B2)
  [PQQ precursor protein] + S-adenosyl-L-methionine = E-Y cross-linked-[PQQ precursor protein] + 5'-deoxyadenosine + L-methionine + H(+) [RHEA:56836]
Other members. Genes: pqqB (C7444_101361, A0A318H6Z9), C7444_101363 (A0A318HHI9)
